Organism: Malus domestica
Source: MapMan bin assignment (PLAZA 5.0)

Genes assigned to this bin (2):
- MD01G1072600
- MD07G1130300

MapMan bin: Vesicle trafficking > post-Golgi trafficking > vesicle tethering > Golgin-mediated tethering > golgin (GC3/GC4)
Identifier: 22.3.4.10.5
Parent bin: Vesicle trafficking > post-Golgi trafficking > vesicle tethering > Golgin-mediated tethering
